Dimethylallyl diphosphate biosynthesis in Phormidium nigroviride PCC 7112

Class: Isoprenoid biosynthesis. Proteins placed by automatic annotation (unreviewed entries).

Sub-pathway: dimethylallyl diphosphate from (2E)-4-hydroxy-3-methylbutenyl diphosphate
Step 1 of 1: 4-hydroxy-3-methylbut-2-enyl diphosphate reductase (EC 1.17.7.4). Genes: ispH (Osc7112_4242, K9VMY9)
  isopentenyl diphosphate + 2 oxidized [2Fe-2S]-[ferredoxin] + H2O = (2E)-4-hydroxy-3-methylbut-2-enyl diphosphate + 2 reduced [2Fe-2S]-[ferredoxin] + 2 H(+) [RHEA:24488]
  dimethylallyl diphosphate + 2 oxidized [2Fe-2S]-[ferredoxin] + H2O = (2E)-4-hydroxy-3-methylbut-2-enyl diphosphate + 2 reduced [2Fe-2S]-[ferredoxin] + 2 H(+) [RHEA:24825]
